UDP-N-acetyl-alpha-D-glucosamine biosynthesis in Caenorhabditis brenneri

Class: Nucleotide-sugar biosynthesis. Proteins placed by automatic annotation (unreviewed entries).

Sub-pathway: N-acetyl-alpha-D-glucosamine 1-phosphate from alpha-D-glucosamine 6-phosphate (route I)
Step 1 of 2: glucosamine-phosphate N-acetyltransferase (EC 2.3.1.4). Genes: Cbn-gna-1 (CAEBREN_25061, G0N8Z5), Cbn-gna-2 (CAEBREN_19191, G0NY42), CAEBREN_11110 (G0P1D7)
  D-glucosamine 6-phosphate + acetyl-CoA = N-acetyl-D-glucosamine 6-phosphate + CoA + H(+) [RHEA:10292]
Step 2 of 2: phosphoacetylglucosamine mutase (EC 5.4.2.3). Genes: CAEBREN_15256 (G0PC62), CAEBREN_31851 (G0PG66)
  N-acetyl-alpha-D-glucosamine 1-phosphate = N-acetyl-D-glucosamine 6-phosphate [RHEA:23804]

Sub-pathway: alpha-D-glucosamine 6-phosphate from D-fructose 6-phosphate
Step 1 of 1: glutamine--fructose-6-phosphate transaminase (isomerizing) (EC 2.6.1.16). Genes: CAEBREN_00640 (G0PMQ3)
  D-fructose 6-phosphate + L-glutamine = D-glucosamine 6-phosphate + L-glutamate [RHEA:13237]
